A KEGG organism pathway
Organism: Acinetobacter lactucae (Prokaryotes > Bacteria > other Gammaproteobacteria > Acinetobacter)
Projected from a reference pathway through KEGG orthologs, so not all of it need apply to this organism.

[Reactions]
* 2-Hydroxy-2,4-pentadienoate => 4-Hydroxy-2-oxopentanoate. 2-Hydroxy-2,4-pentadienoate + H2O <=> 4-Hydroxy-2-oxopentanoate (R02601, EC 4.2.1.80). Catalysed by 2-keto-4-pentenoate hydratase: OTEC02_08810.
* 4-Hydroxy-2-oxopentanoate => Pyruvate + Acetaldehyde. Acetaldehyde + Pyruvate <=> 4-Hydroxy-2-oxopentanoate (R00750, EC 4.1.3.39). Catalysed by 4-hydroxy-2-oxovalerate/4-hydroxy-2-oxohexanoate aldolase: OTEC02_08820.
* Acetaldehyde => Acetyl-CoA. Acetaldehyde + CoA + NAD+ <=> Acetyl-CoA + NADH + H+ (R00228, EC 1.2.1.10). Catalysed by acetaldehyde/propanal dehydrogenase: OTEC02_08815.
* Salicylate => Catechol. Salicylate + Oxygen + NADH + H+ <=> Catechol + CO2 + NAD+ + H2O (R00818, EC 1.14.13.1). Catalysed by salicylate hydroxylase: OTEC02_06330.
* 2-Hydroxymuconate <=> gamma-Oxalocrotonate (R03966, EC 5.3.2.6). Catalysed by 4-oxalocrotonate tautomerase: OTEC02_07235.

This pathway is Dioxin degradation - Acinetobacter lactucae.
KEGG pathway alc00621
Class: Metabolism > Xenobiotics biodegradation and metabolism
